Organism: Vibrio ouci. Proteins placed by automatic annotation (unreviewed entries).

Sub-pathway: GDP-alpha-D-mannose from alpha-D-mannose 1-phosphate (GTP route)
Step 1 of 1: mannose-1-phosphate guanylyltransferase (EC 2.7.7.13). Genes: ELS82_03260 (A0A4Y8WJH9)
  alpha-D-mannose 1-phosphate + GTP + H(+) = GDP-alpha-D-mannose + diphosphate [RHEA:15229]

Pathway: GDP-alpha-D-mannose biosynthesis (nucleotide-sugar biosynthesis) in Vibrio ouci.
